One subsystem of EMBL GEMs Maribacter antarcticus DSM 21422, a genome-scale metabolic model of Maribacter antarcticus DSM 21422: 4 reactions and 3 genes.
The model file names no subsystems; reactions are grouped by the subsystem or pathway that their identifiers have in BiGG, VMH, KEGG or MetaCyc, so a group may be only a fragment of its pathway.

1. L-alanine dehydrogenase, EC 1.4.1.1
   L-Alanine + H2O + NAD+ → H+ + NADH + Ammonium + Pyruvate  (cytosol)
   Genes: WP_027076904.1

2. PUTA3, EC 1.2.1.88
   L-Glutamate 5-semialdehyde + H2O + NAD+ → L-Glutamate + 2 H+ + NADH  (cytosol)
   Genes: WP_027075918.1

3. Ornithine transacetylase, EC 2.3.1.35
   N2-Acetyl-L-ornithine + L-Glutamate ⇌ N-Acetyl-L-glutamate + Ornithine  (cytosol)
   Genes: WP_027076209.1

4. Phosphoserine:homoserine phosphotransferase
   L-Homoserine + O-Phospho-L-serine → O-Phospho-L-homoserine + L-Serine  (cytosol)

Genes: WP_027076904.1, WP_027076209.1, WP_027075918.1

Subsystem: Amino Acid Metabolism